# Protein translocation > mitochondrion > inner mitochondrion membrane TIM translocation system > component Tim21

Organism: Amborella trichopoda
Source: MapMan bin assignment (PLAZA 5.0)

Genes assigned to this bin (1):
- ATR0767G019

Identifier: 23.2.3.6
Parent bin: Protein translocation > mitochondrion > inner mitochondrion membrane TIM translocation system
